Betaine biosynthesis via choline pathway in Quercus lobata

Class: Amine and polyamine biosynthesis. Proteins placed by automatic annotation (unreviewed entries).

Sub-pathway: betaine aldehyde from choline (monooxygenase route)
Step 1 of 1: choline monooxygenase (EC 1.14.15.7). Genes: LOC115976211 (A0A7N2QZH5)
  choline + 2 reduced [2Fe-2S]-[ferredoxin] + O2 + 2 H(+) = betaine aldehyde hydrate + 2 oxidized [2Fe-2S]-[ferredoxin] + H2O [RHEA:17769]
